Pathway: Benzoate degradation - Hyphomicrobium sp. MC1
KEGG pathway hmc00362
Organism: Hyphomicrobium sp. MC1 (Prokaryotes > Bacteria > Alphaproteobacteria > Hyphomicrobium)
Derived from the reference map by orthology, which does not show that the pathway is active here.
Class: Metabolism > Xenobiotics biodegradation and metabolism

## Reactions
* Cyclohexane-1-carboxylate => trans-4-Hydroxycyclohexanecarboxylate. Cyclohexane-1-carboxylate + 2 Reduced ferredoxin + Oxygen + 2 H+ <=> trans-4-Hydroxycyclohexanecarboxylate + 2 Oxidized ferredoxin + H2O (R13327, EC 1.14.15.40). Catalysed by 3-phenylpropionate/trans-cinnamate dioxygenase ferredoxin reductase component: HYPMC_2235; ferredoxin, 2Fe-2S: HYPMC_3657, HYPMC_1912.
* Catechol => 2-Hydroxymuconate semialdehyde. Catechol + Oxygen <=> 2-Hydroxymuconate semialdehyde (R00816, EC 1.13.11.2). Catalysed by catechol 2,3-dioxygenase: HYPMC_2047.
* 2-Hydroxymuconate <=> gamma-Oxalocrotonate (R03966, EC 5.3.2.6). Catalysed by 4-oxalocrotonate tautomerase: pptA (HYPMC_3921).
* 2-Carboxy-2,5-dihydro-5-oxofuran-2-acetate <=> 2-Oxo-2,3-dihydrofuran-5-acetate. 2-Carboxy-2,5-dihydro-5-oxofuran-2-acetate <=> 2-Oxo-2,3-dihydrofuran-5-acetate + CO2 (R03470, EC 4.1.1.44). Catalysed by 4-carboxymuconolactone decarboxylase: HYPMC_2145.
* 3-Hydroxypimeloyl-CoA => 3-Oxopimeloyl-CoA. 3-Hydroxypimeloyl-CoA + NAD+ <=> 3-Oxopimeloyl-CoA + NADH + H+ (R05305, EC 1.1.1.35). Catalysed by 3-hydroxyacyl-CoA dehydrogenase / enoyl-CoA hydratase / 3-hydroxybutyryl-CoA epimerase: HYPMC_2196.
* Glutaryl-CoA => Crotonoyl-CoA. Glutaryl-CoA + Electron-transferring flavoprotein <=> Crotonoyl-CoA + Reduced electron-transferring flavoprotein + CO2 (R02488, EC 1.3.8.6). Catalysed by glutaryl-CoA dehydrogenase: gcdH (HYPMC_0305), gcdH (HYPMC_3450).
* Crotonoyl-CoA => (S)-3-Hydroxybutanoyl-CoA. (S)-3-Hydroxybutanoyl-CoA <=> Crotonoyl-CoA + H2O (R03026, EC 4.2.1.17). Catalysed by 3-hydroxyacyl-CoA dehydrogenase / enoyl-CoA hydratase / 3-hydroxybutyryl-CoA epimerase: HYPMC_2196.
* (S)-3-Hydroxybutanoyl-CoA => Acetoacetyl-CoA. (S)-3-Hydroxybutanoyl-CoA + NADP+ <=> Acetoacetyl-CoA + NADPH + H+ (R01976, EC 1.1.1.157). Catalysed by 3-hydroxybutyryl-CoA dehydrogenase: hbdA (HYPMC_4883).
* Acetoacetyl-CoA => Acetyl-CoA. 2 Acetyl-CoA <=> CoA + Acetoacetyl-CoA (R00238, EC 2.3.1.9). Catalysed by acetyl-CoA C-acetyltransferase: HYPMC_2195, phaA (HYPMC_4080), phaA (HYPMC_4284).
* 3-Sulfocatechol => 2-Hydroxymuconate. 3-Sulfocatechol + Oxygen + H2O <=> 2-Hydroxymuconate + Sulfite (R07795, EC 1.13.11.2). Catalysed by catechol 2,3-dioxygenase: HYPMC_2047.
